L-lysine biosynthesis via DAP pathway in Pandoraea eparura

Class: Amino-acid biosynthesis. Proteins placed by automatic annotation (unreviewed entries).

Sub-pathway: (S)-tetrahydrodipicolinate from L-aspartate
Step 1 of 4: aspartate kinase (EC 2.7.2.4). Genes: PEP31012_02513 (A0A5E4VCA9)
  L-aspartate + ATP = 4-phospho-L-aspartate + ADP [RHEA:23776]
Step 2 of 4: aspartate-semialdehyde dehydrogenase (EC 1.2.1.11). Genes: asd (PEP31012_02484, A0A5E4V7M7)
  L-aspartate 4-semialdehyde + phosphate + NADP(+) = 4-phospho-L-aspartate + NADPH + H(+) [RHEA:24284]
Step 3 of 4: 4-hydroxy-tetrahydrodipicolinate synthase (EC 4.3.3.7). Genes: dapA (PEP31012_02417, A0A5E4V5I5), dapA_3 (PEP31012_02660, A0A5E4VKH0)
  L-aspartate 4-semialdehyde + pyruvate = (2S,4S)-4-hydroxy-2,3,4,5-tetrahydrodipicolinate + H2O + H(+) [RHEA:34171]
Step 4 of 4: 4-hydroxy-tetrahydrodipicolinate reductase (EC 1.17.1.8). Genes: dapB (PEP31012_00710, A0A5E4SD05)
  (S)-2,3,4,5-tetrahydrodipicolinate + NAD(+) + H2O = (2S,4S)-4-hydroxy-2,3,4,5-tetrahydrodipicolinate + NADH + H(+) [RHEA:35323]
  (S)-2,3,4,5-tetrahydrodipicolinate + NADP(+) + H2O = (2S,4S)-4-hydroxy-2,3,4,5-tetrahydrodipicolinate + NADPH + H(+) [RHEA:35331]

Sub-pathway: LL-2,6-diaminopimelate from (S)-tetrahydrodipicolinate (succinylase route)
Step 1 of 3: 2,3,4,5-tetrahydropyridine-2,6-dicarboxylate N-succinyltransferase (EC 2.3.1.117). Genes: dapD (PEP31012_03426, A0A5E4WR75)
  (S)-2,3,4,5-tetrahydrodipicolinate + succinyl-CoA + H2O = (S)-2-succinylamino-6-oxoheptanedioate + CoA [RHEA:17325]
Step 3 of 3: succinyl-diaminopimelate desuccinylase (EC 3.5.1.18). Genes: dapE (PEP31012_03428, A0A5E4WRL1)
  N-succinyl-(2S,6S)-2,6-diaminopimelate + H2O = (2S,6S)-2,6-diaminopimelate + succinate [RHEA:22608]

Sub-pathway: DL-2,6-diaminopimelate from LL-2,6-diaminopimelate
Step 1 of 1: diaminopimelate epimerase (EC 5.1.1.7). Genes: dapF (PEP31012_01492, A0A5E4TRB0)
  (2S,6S)-2,6-diaminopimelate = meso-2,6-diaminopimelate [RHEA:15393]

Sub-pathway: L-lysine from DL-2,6-diaminopimelate
Step 1 of 1: diaminopimelate decarboxylase (EC 4.1.1.20). Genes: lysA (PEP31012_03215, A0A5E4WFC3)
  meso-2,6-diaminopimelate + H(+) = L-lysine + CO2 [RHEA:15101]
